(R)-mevalonate biosynthesis in Halorubrum vacuolatum

Class: Metabolic intermediate biosynthesis. Proteins placed by automatic annotation (unreviewed entries).

Sub-pathway: (R)-mevalonate from acetyl-CoA
Step 3 of 3: hydroxymethylglutaryl-CoA reductase (NADPH) (EC 1.1.1.34). Genes: SAMN06264855_11084 (A0A238WUY6)
  (R)-mevalonate + 2 NADP(+) + CoA = (3S)-3-hydroxy-3-methylglutaryl-CoA + 2 NADPH + 2 H(+) [RHEA:15989]
